Fatty acids biosynthesis in Limnoglobus roseus PX52

Genome GCF_008254045.1 (Planctomycetota); 13 of 15 orthologous groups present.

- AccA, Acetyl-CoA carboxylase alpha subunit (COG0825; EC 6.4.1.2): PX52LOC_RS26910 (WP_149112991.1, 316 aa)
  hydrogencarbonate + acetyl-CoA + ATP = malonyl-CoA + ADP + phosphate + H(+)
- AccB, Biotin carboxyl carrier protein (COG0511): PX52LOC_RS10135 (WP_218575315.1, 164 aa)
- AccD, Acetyl-CoA carboxylase beta subunit (COG0777; EC 6.4.1.2): PX52LOC_RS05310 (WP_149109113.1, 272 aa)
  hydrogencarbonate + acetyl-CoA + ATP = malonyl-CoA + ADP + phosphate + H(+)
- FabD, Malonyl CoA-acyl carrier protein transacylase (COG0331; EC 2.3.1.39): PX52LOC_RS33040 (WP_149114074.1, 301 aa)
  holo-[ACP] + malonyl-CoA = malonyl-[ACP] + CoA
- FabH, 3-oxoacyl-[acyl-carrier-protein] synthase III (COG0332; EC 2.3.1.41;EC 2.3.1.180): PX52LOC_RS01660 (WP_246173630.1, 346 aa), PX52LOC_RS05815 (WP_149109207.1, 383 aa), PX52LOC_RS27390 (WP_218575171.1, 611 aa)
  a fatty acyl-[ACP] + malonyl-[ACP] + H(+) = a 3-oxoacyl-[ACP] + holo-[ACP] + CO2; malonyl-[ACP] + acetyl-CoA + H(+) = 3-oxobutanoyl-[ACP] + CO2 + CoA
- FabG, 3-oxoacyl-[acyl-carrier-protein] reductase (COG1028; EC 1.1.1.100): PX52LOC_RS01770 (WP_149108469.1, 251 aa), PX52LOC_RS02920 (WP_149108677.1, 254 aa), PX52LOC_RS05825 (WP_149109209.1, 2210 aa), PX52LOC_RS06310 (WP_149109284.1, 254 aa), PX52LOC_RS06320 (WP_149109286.1, 245 aa), PX52LOC_RS07460 (WP_149109499.1, 428 aa), PX52LOC_RS09275 (WP_149109831.1, 739 aa), PX52LOC_RS09605 (WP_149109892.1, 257 aa), PX52LOC_RS09740 (WP_149109916.1, 249 aa), PX52LOC_RS09745 (WP_149109917.1, 250 aa), PX52LOC_RS09755 (WP_149109919.1, 260 aa), PX52LOC_RS09760 (WP_149109920.1, 247 aa), PX52LOC_RS09790 (WP_149109926.1, 260 aa), PX52LOC_RS09800 (WP_149109928.1, 265 aa), PX52LOC_RS09805 (WP_149109929.1, 255 aa), PX52LOC_RS11385 (WP_149110215.1, 2409 aa), PX52LOC_RS13560 (WP_149110601.1, 270 aa), PX52LOC_RS14470 (WP_149110772.1, 249 aa), PX52LOC_RS15605 (WP_149110990.1, 250 aa), PX52LOC_RS16195 (WP_149111087.1, 268 aa), PX52LOC_RS16395 (WP_149111123.1, 237 aa), PX52LOC_RS20025 (WP_218575120.1, 186 aa), PX52LOC_RS26290 (WP_246173472.1, 159 aa), PX52LOC_RS30045 (WP_149113546.1, 251 aa), PX52LOC_RS33400 (WP_149114143.1, 264 aa), PX52LOC_RS35530 (WP_149114529.1, 255 aa), PX52LOC_RS35655 (WP_149114552.1, 251 aa)
  a (3R)-hydroxyacyl-[ACP] + NADP(+) = a 3-oxoacyl-[ACP] + NADPH + H(+)
- FabA, 3-hydroxymyristoyl/3-hydroxydecanoyl-[acyl carrier protein] dehydratase (COG0764; EC 4.2.1.59): PX52LOC_RS06300 (WP_149109282.1, 163 aa), PX52LOC_RS06315 (WP_246173662.1, 163 aa), PX52LOC_RS36435 (WP_168219424.1, 173 aa), PX52LOC_RS43260 (WP_149109208.1, 2305 aa)
  a (3R)-hydroxyacyl-[ACP] = a (2E)-enoyl-[ACP] + H2O
- FabI, Enoyl-[acyl-carrier-protein] reductase (COG0623; EC 1.3.1.9): PX52LOC_RS17505 (WP_149111319.1, 293 aa)
  a 2,3-saturated acyl-[ACP] + NAD(+) = a (2E)-enoyl-[ACP] + NADH + H(+)
- FabB, 3-oxoacyl-[acyl-carrier-protein] synthase (COG0304; EC 2.3.1.41): PX52LOC_RS06290 (WP_149109280.1, 430 aa), PX52LOC_RS06295 (WP_168218836.1, 427 aa), PX52LOC_RS25165 (WP_149112673.1, 427 aa), PX52LOC_RS33050 (WP_149114075.1, 412 aa)
  a fatty acyl-[ACP] + malonyl-[ACP] + H(+) = a 3-oxoacyl-[ACP] + holo-[ACP] + CO2
- PaaJ, Acetyl-CoA acetyltransferase (COG0183; EC 2.3.1.9): PX52LOC_RS11515 (WP_149110239.1, 385 aa)
  2 acetyl-CoA = acetoacetyl-CoA + CoA
- CaiD, Enoyl-CoA hydratase/carnithine racemase (COG1024; EC 4.2.1.17;EC 4.2.1.149): PX52LOC_RS14210 (WP_168218993.1, 526 aa), PX52LOC_RS29635 (WP_149113475.1, 294 aa), PX52LOC_RS35240 (WP_149114475.1, 256 aa)
  (1) a 4-saturated-(3S)-3-hydroxyacyl-CoA = a (3E)-enoyl-CoA + H2O. (2) a (3S)-3-hydroxyacyl-CoA = a (2E)-enoyl-CoA + H2O; (R)-carnitinyl-CoA = crotonobetainyl-CoA + H2O
- CaiA, Acyl-CoA dehydrogenase (COG1960; EC 1.3.99.-): PX52LOC_RS01310 (WP_149108384.1, 344 aa), PX52LOC_RS06715 (WP_149109363.1, 588 aa)
- AcpP, Acyl carrier protein (COG0236): PX52LOC_RS06305 (WP_149109283.1, 131 aa), PX52LOC_RS32310 (WP_149113948.1, 117 aa), PX52LOC_RS33045 (WP_149115696.1, 85 aa)
Not found in this genome: AccC (COG0439), FadB (COG1250)
